Organism: Allium sativum
Source: MapMan bin assignment (PLAZA 5.0)

Genes assigned to this bin (3):
- Asa8G02768
- Asa2G06272
- Asa3G03551

MapMan bin: Chromatin organisation > post-translational histone modification > histone phosphorylation > protein kinase (AURORA)
Identifier: 12.3.5.1
Parent bin: Chromatin organisation > post-translational histone modification > histone phosphorylation
